Phytohormone action > auxin > conjugation and degradation > indole-3-acetic acid-amido synthetase
Daucus carota, MapMan bin assignment (PLAZA 5.0)

Identifier: 11.2.3.1
Parent bin: Phytohormone action > auxin > conjugation and degradation

Genes assigned to this bin (6):
DCAR_025768, DCAR_010005, DCAR_010846, DCAR_022500, DCAR_003611, DCAR_019202
